Pathway: Fructose and mannose metabolism - Methanonatronarchaeum sp. AMET-Sl
KEGG pathway meae00051
Organism: Methanonatronarchaeum sp. AMET-Sl (Prokaryotes > Archaea > Methanobacteriota > Methanonatronarchaeum)
Genes are placed on KEGG's reference pathway by orthology. The organism may not use every step.
Class: Metabolism > Carbohydrate metabolism

## GDP-Man biosynthesis, Fru-6P => GDP-Man (module M01000, complete in this genome)
Step 1: D-Fructose 6-phosphate <=> D-Mannose 6-phosphate. D-Mannose 6-phosphate <=> D-Fructose 6-phosphate (R00772, EC 5.3.1.8). Catalysed by glucose/mannose-6-phosphate isomerase: QEN48_06150.
Step 2: D-Mannose 6-phosphate <=> D-Mannose 1-phosphate (R01818, EC 5.4.2.8). Catalysed by phosphomannomutase / phosphoglucomutase: glmM (QEN48_00845).
Step 3: D-Mannose 1-phosphate => GDP-mannose. GTP + D-Mannose 1-phosphate <=> Diphosphate + GDP-mannose (R00885, EC 2.7.7.13). Catalysed by mannose-1-phosphate guanylyltransferase: QEN48_00840.

## Further reactions
- GDP-mannose => GDP-4-dehydro-6-deoxy-D-mannose. GDP-mannose <=> GDP-4-dehydro-6-deoxy-D-mannose + H2O (R00888, EC 4.2.1.47). Catalysed by GDPmannose 4,6-dehydratase: QEN48_00925.
- D-Fructose 1,6-bisphosphate => D-Fructose 6-phosphate. D-Fructose 1,6-bisphosphate + H2O <=> D-Fructose 6-phosphate + Orthophosphate (R00762, EC 3.1.3.11). Catalysed by fructose 1,6-bisphosphate aldolase/phosphatase: fbp (QEN48_01535).
- D-Fructose 1,6-bisphosphate <=> D-Glyceraldehyde 3-phosphate. D-Fructose 1,6-bisphosphate <=> Glycerone phosphate + D-Glyceraldehyde 3-phosphate (R01068, EC 4.1.2.13). Catalysed by fructose 1,6-bisphosphate aldolase/phosphatase: fbp; fructose-bisphosphate aldolase / 2-amino-3,7-dideoxy-D-threo-hept-6-ulosonate synthase: QEN48_03025.
- D-Glyceraldehyde 3-phosphate <=> Glycerone phosphate (R01015, EC 5.3.1.1). Catalysed by triosephosphate isomerase (TIM): tpiA (QEN48_00510).
- D-Fructose 1-phosphate <=> Glycerone phosphate + D-Glyceraldehyde (R02568, EC 4.1.2.13). Catalysed by fructose 1,6-bisphosphate aldolase/phosphatase: fbp; fructose-bisphosphate aldolase / 2-amino-3,7-dideoxy-D-threo-hept-6-ulosonate synthase: QEN48_03025.
- L-Fuculose 1-phosphate => (S)-Lactaldehyde + Glycerone phosphate. L-Fuculose 1-phosphate <=> Glycerone phosphate + (S)-Lactaldehyde (R02262, EC 4.1.2.17). Catalysed by L-fuculose-phosphate aldolase: QEN48_01905.

## Modules complete in this genome
- GDP-Man biosynthesis, Fru-6P => GDP-Man (M01000)
